# Pentose phosphate pathway - Halopseudomonas phragmitis
KEGG pathway ppha00030
Organism: Halopseudomonas phragmitis (Prokaryotes > Bacteria > other Gammaproteobacteria > Halopseudomonas)
Genes are placed on KEGG's reference pathway by orthology. The organism may not use every step.
Only part of this genome's gene assignments is listed here.
Class: Metabolism > Carbohydrate metabolism

The pentose phosphate pathway is a process of glucose turnover that produces NADPH as reducing equivalents and pentoses as essential parts of nucleotides. There are two different phases in the pathway. One is irreversible oxidative phase in which glucose-6P is converted to ribulose-5P by oxidative decarboxylation, and NADPH is generated. The other is reversible non-oxidative phase in which phosphorylated sugars are interconverted to generate xylulose-5P, ribulose-5P, and ribose-5P. Phosphoribosyl pyrophosphate (PRPP) formed from ribose-5P is an activated compound used in the biosynthesis of histidine and purine/pyrimidine nucleotides. This pathway map also shows the Entner-Doudoroff pathway where 6-P-gluconate is dehydrated and then cleaved into pyruvate and glyceraldehyde-3P.

Reactions:
- D-Fructose 6-phosphate => D-Fructose 1,6-bisphosphate. ATP + D-Fructose 6-phosphate <=> ADP + D-Fructose 1,6-bisphosphate (R00756, EC 2.7.1.11). Catalysed by ATP-dependent phosphofructokinase / diphosphate-dependent phosphofructokinase: BVH74_09090.
- D-Fructose 6-phosphate <=> D-Fructose 1,6-bisphosphate. Diphosphate + D-Fructose 6-phosphate <=> Orthophosphate + D-Fructose 1,6-bisphosphate (R00764, EC 2.7.1.90). Catalysed by ATP-dependent phosphofructokinase / diphosphate-dependent phosphofructokinase: BVH74_09090.
- alpha-D-Ribose 1-phosphate <=> D-Ribose 5-phosphate (R01057, EC 5.4.2.2). Catalysed by phosphomannomutase / phosphoglucomutase: BVH74_05315.
